EMBL GEMs Desulfobacter curvatus DSM 3379: Exchange and demand reactions
Organism: Desulfobacter curvatus DSM 3379
126 reactions.

Boundary reactions, extracellular space, both ways: H2O; Meso-2,6-Diaminoheptanedioate; H+; 2-Phosphoglycolate; L-Leucine; 3 Hydroxyphenylacetic acid; 3-Methylbutanoic acid; 4-Aminobenzoate; 4-Hydroxybenzoate; L-Alanine; Chloride; L-alanine-D-glutamate-meso-2,6-diaminoheptanedioate-D-alanine; L Arabinitol; Acetoacetate; Acetaldehyde; Acetate; Phosphate; Adenosine; Ammonium; 2-Oxoglutarate; L-Malate; D-Alanyl-D-alanine; D-Alanine; L-Threonine; Cys-Gly; Fe3+; L-Lysine; Ornithine; Potassium; L-Proline; Methanol; Butanol; Butanesulfonate; Butyrate (n-C4:0); Benzoate; Calcium; Citrate; Magnesium; Mn2+; Co2+; Zinc; Succinate; Formate; Oxalate; CO2; Cytosine; Cu2+; Cu+; O2; L-Glutamate; Cytidine; Deoxyadenosine; Decanoate (n-C10:0); Deoxycytidine; D-Lactate; Dimethyl sulfide; Dimethyl sulfoxide; D-Serine; Deoxyuridine; Ethanesulfonate; Ethanol; H2; Fe2+; Enterochelin; Fe-enterobactin; D-Fructose; Fumarate; Sn-Glycero-3-phosphoethanolamine; Reduced glutathione; D-Glucuronate; Beta-1,3/1,4-glucan (Barley, n=6, Glc beta1->3,4 Glc); D-Glutamate; Glycerol; 4-Amino-4-deoxy-L-arabinose modified core oligosaccharide lipid A (G. metallireducens, variant 1); 4-Amino-4-deoxy-L-arabinose modified core oligosaccharide lipid A (G. metallireducens, variant 2); Oxidized glutathione; Hydrogen peroxide; Guanine; Hydrogen sulfide; 4-Hydroxyphenylacetate; Hypoxanthine; Isobutyrate; Indole 3 acetaldehyde; L-Isoleucine; KDO(2)-lipid IV(A); KDO(2)-lipid (A); D-Mannose 1-phosphate; S-Methyl-L-methionine; Molybdate; Undecaprenyl diphosphate; Methanesulfonate; Nitrite; Nitrate; Nitric oxide; Uridine; Undecaprenyl diphosphate galactose-rhamnose-mannose-abequose-acetyl; Octanoate (n-C8:0); Phenylacetic acid; Phthiocerol dimycocerosate A (Mtb); (R)-Pantothenate; Propionate (n-C3:0); 1-Propanol; L-Prolinylglycine; Putrescine; Pyruvate; Sulfate; L-Valine; Spermidine; Urea; Salmochelin-S4-Fe-III; Salmochelin-S4; D-Sorbitol; Sulfur; D-tartrate; L-tartrate; Thiamin; Thymidine; Toluene; Undecaprenyl phosphate; Uracil.
Boundary reactions, cytosol, leaves the system: P-Cresol; 4-Hydroxy-benzyl alcohol; 5'-deoxyribose; Bis-molybdopterin guanine dinucleotide; Lipoate (protein bound); Siroheme.